Organism: Paracoccus chinensis. Proteins placed by automatic annotation (unreviewed entries).

Sub-pathway: L-glutamate 5-semialdehyde from L-glutamate
Step 1 of 2: glutamate 5-kinase (EC 2.7.2.11). Genes: proB (SAMN04487971_10824, A0A1G9IJ47)
  L-glutamate + ATP = L-glutamyl 5-phosphate + ADP [RHEA:14877]
Step 2 of 2: glutamate-5-semialdehyde dehydrogenase (EC 1.2.1.41). Genes: proA (SAMN04487971_103218, A0A1G9F2S6)
  L-glutamate 5-semialdehyde + phosphate + NADP(+) = L-glutamyl 5-phosphate + NADPH + H(+) [RHEA:19541]

Sub-pathway: L-proline from L-glutamate 5-semialdehyde
Step 1 of 1: pyrroline-5-carboxylate reductase (EC 1.5.1.2). Genes: proC (SAMN04487971_103114, A0A1G9ESM4)
  L-proline + NAD(+) = (S)-1-pyrroline-5-carboxylate + NADH + 2 H(+) [RHEA:14105]
  L-proline + NADP(+) = (S)-1-pyrroline-5-carboxylate + NADPH + 2 H(+) [RHEA:14109]
Step 1 of 1: pyrroline-5-carboxylate reductase (EC 1.5.1.2). Genes: proC (SAMN04487971_12219, A0A1G9MMX7)
  L-proline + NADP(+) = (S)-1-pyrroline-5-carboxylate + NADPH + 2 H(+) [RHEA:14109]
  L-proline + NAD(+) = (S)-1-pyrroline-5-carboxylate + NADH + 2 H(+) [RHEA:14105]

Pathway: L-proline biosynthesis (amino-acid biosynthesis) in Paracoccus chinensis.
